Gluconeogenesis in Actinomadura harenae

Class: Carbohydrate biosynthesis. Proteins placed by automatic annotation (unreviewed entries).

Member: phosphoenolpyruvate carboxykinase (GTP) (EC 4.1.1.32). Genes: pckG (EBO15_15790, A0A3M2M256)
  oxaloacetate + GTP = phosphoenolpyruvate + GDP + CO2 [RHEA:10388]
Member: fructose-bisphosphatase (EC 3.1.3.11). Genes: glpX (EBO15_12570, A0A3M2M7G5)
  beta-D-fructose 1,6-bisphosphate + H2O = beta-D-fructose 6-phosphate + phosphate [RHEA:11064]
Member: pyruvate, water dikinase (EC 2.7.9.2). Genes: EBO15_20275 (A0A3M2LY80)
  pyruvate + ATP + H2O = phosphoenolpyruvate + AMP + phosphate + 2 H(+) [RHEA:11364]
Member: glucose-6-phosphate isomerase (EC 5.3.1.9). Genes: pgi (EBO15_30520, A0A3M2LPD4)
  alpha-D-glucose 6-phosphate = beta-D-fructose 6-phosphate [RHEA:11816]
Member: triose-phosphate isomerase (EC 5.3.1.1). Genes: tpiA (EBO15_18085, A0A3M2M226)
  D-glyceraldehyde 3-phosphate = dihydroxyacetone phosphate [RHEA:18585]
